# Cellular respiration > oxidative phosphorylation > ATP synthase complex > membrane MF0 subcomplex > subunit ATP6

Organism: Medicago truncatula
Source: MapMan bin assignment (PLAZA 5.0)

Genes assigned to this bin (2):
- Medtr2g096370
- Medtr4g063080

Identifier: 2.4.6.1.7
Parent bin: Cellular respiration > oxidative phosphorylation > ATP synthase complex > membrane MF0 subcomplex
